Valine, leucine and isoleucine degradation - Amycolatopsis mediterranei S699
KEGG pathway amm00280
Organism: Amycolatopsis mediterranei S699 (Prokaryotes > Bacteria > Actinomycetota > Amycolatopsis)
Projected from a reference pathway through KEGG orthologs, so not all of it need apply to this organism.
Class: Metabolism > Amino acid metabolism

## Leucine degradation, leucine => acetoacetate + acetyl-CoA (module M00036, complete in this genome)
Step 1: L-Leucine <=> 4-Methyl-2-oxopentanoate. L-Leucine + 2-Oxoglutarate <=> 4-Methyl-2-oxopentanoate + L-Glutamate (R01090, EC 2.6.1.42). Catalysed by branched-chain amino acid aminotransferase: ilvE (AMES_4696), ilvE (AMES_2159).
Step 2: 4-Methyl-2-oxopentanoate + Enzyme N6-(lipoyl)lysine => [Dihydrolipoyllysine-residue (2-methylpropanoyl)transferase] S-(3-methylbutanoyl)dihydrolipoyllysine. 4-Methyl-2-oxopentanoate + Thiamin diphosphate <=> 3-Methyl-1-hydroxybutyl-ThPP + CO2 (R07601, EC 1.2.4.4). Catalysed by 2-oxoisovalerate dehydrogenase E1 component subunit alpha: pdhA (AMES_7459), pdhA (AMES_9079); 2-oxoisovalerate dehydrogenase E1 component subunit beta: pdhB (AMES_7458), pdhB (AMES_9080); 2-oxoisovalerate dehydrogenase E1 component: bkdA (AMES_7014). Then: 3-Methyl-1-hydroxybutyl-ThPP + Enzyme N6-(lipoyl)lysine <=> [Dihydrolipoyllysine-residue (2-methylpropanoyl)transferase] S-(3-methylbutanoyl)dihydrolipoyllysine + Thiamin diphosphate (R07602, EC 1.2.4.4). Catalysed by 2-oxoisovalerate dehydrogenase E1 component subunit alpha: pdhA; 2-oxoisovalerate dehydrogenase E1 component subunit beta: pdhB; 2-oxoisovalerate dehydrogenase E1 component: bkdA.
Step 3: [Dihydrolipoyllysine-residue (2-methylpropanoyl)transferase] S-(3-methylbutanoyl)dihydrolipoyllysine => 3-Methylbutanoyl-CoA + Enzyme N6-(dihydrolipoyl)lysine. 3-Methylbutanoyl-CoA + Enzyme N6-(dihydrolipoyl)lysine <=> CoA + [Dihydrolipoyllysine-residue (2-methylpropanoyl)transferase] S-(3-methylbutanoyl)dihydrolipoyllysine (R04097, EC 2.3.1.168). Catalysed by 2-oxoisovalerate dehydrogenase E2 component (dihydrolipoyl transacylase): pdhC (AMES_7457), pdhC (AMES_9081).
Step 4: Enzyme N6-(dihydrolipoyl)lysine => Enzyme N6-(lipoyl)lysine. Enzyme N6-(dihydrolipoyl)lysine + NAD+ <=> Enzyme N6-(lipoyl)lysine + NADH + H+ (R07618, EC 1.8.1.4). Catalysed by dihydrolipoyl dehydrogenase: pdhD (AMES_2149), pdhD (AMES_6826).
Step 5: From the product of step 3: 3-Methylbutanoyl-CoA => 3-Methylcrotonyl-CoA. 3-Methylbutanoyl-CoA + FAD <=> 3-Methylcrotonyl-CoA + FADH2 (R04095, EC 1.3.8.4, 1.3.8.7). Catalysed by acyl-CoA dehydrogenase: acd (AMES_7062), acd (AMES_2857), acd (AMES_7785), acd (AMES_3106), acd (AMES_1537), acd (AMES_7084), acd (AMES_8239), acd (AMES_8273); isovaleryl-CoA dehydrogenase: acd (AMES_5668).
Step 6: 3-Methylcrotonyl-CoA => 3-Methylglutaconyl-CoA. ATP + 3-Methylcrotonyl-CoA + HCO3- <=> ADP + Orthophosphate + 3-Methylglutaconyl-CoA (R04138, EC 6.4.1.4). Catalysed by 3-methylcrotonyl-CoA carboxylase alpha subunit: AMES_7803; 3-methylcrotonyl-CoA carboxylase beta subunit: AMES_7804.
Step 7: 3-Methylglutaconyl-CoA <=> (S)-3-Hydroxy-3-methylglutaryl-CoA. (S)-3-Hydroxy-3-methylglutaryl-CoA <=> 3-Methylglutaconyl-CoA + H2O (R02085, EC 4.2.1.18). Catalysed by methylglutaconyl-CoA hydratase: paaG (AMES_6567).
Step 8: (S)-3-Hydroxy-3-methylglutaryl-CoA => Acetoacetate. (S)-3-Hydroxy-3-methylglutaryl-CoA <=> Acetyl-CoA + Acetoacetate (R01360, EC 4.1.3.4). Catalysed by hydroxymethylglutaryl-CoA lyase: hmgL (AMES_0971), hmgL (AMES_1452).

## Propanoyl-CoA metabolism, propanoyl-CoA => succinyl-CoA (module M00741, complete in this genome)
Step 1: Propanoyl-CoA => (S)-Methylmalonyl-CoA. ATP + Propanoyl-CoA + HCO3- <=> ADP + Orthophosphate + (S)-Methylmalonyl-CoA (R01859, EC 6.4.1.3). Catalysed by propionyl-CoA carboxylase beta subunit: AMES_3330; acetyl-CoA/propionyl-CoA/long-chain acyl-CoA carboxylase, biotin carboxylase, biotin carboxyl carrier protein: AMES_0931; propionyl-CoA/long-chain acyl-CoA carboxylase carboxyl transferase subunit: AMES_0943; acyl-CoA carboxylase epsilon subunit: AMES_0941.
Step 2: (S)-Methylmalonyl-CoA <=> (R)-Methylmalonyl-CoA. (R)-Methylmalonyl-CoA <=> (S)-Methylmalonyl-CoA (R02765, EC 5.1.99.1). Catalysed by methylmalonyl-CoA/ethylmalonyl-CoA epimerase: mce (AMES_1567).
Step 3: (R)-Methylmalonyl-CoA <=> Succinyl-CoA (R00833, EC 5.4.99.2). Catalysed by methylmalonyl-CoA mutase: AMES_0910, AMES_0911.

## Further reactions
  3-Methyl-2-oxobutanoic acid + Thiamin diphosphate => 2-Methyl-1-hydroxypropyl-ThPP. 3-Methyl-2-oxobutanoic acid + Thiamin diphosphate <=> 2-Methyl-1-hydroxypropyl-ThPP + CO2 (R07599, EC 1.2.4.4). Catalysed by 2-oxoisovalerate dehydrogenase E1 component subunit alpha: pdhA; 2-oxoisovalerate dehydrogenase E1 component subunit beta: pdhB; 2-oxoisovalerate dehydrogenase E1 component: bkdA.
  2-Methyl-1-hydroxypropyl-ThPP + Enzyme N6-(lipoyl)lysine <=> [Dihydrolipoyllysine-residue (2-methylpropanoyl)transferase] S-(2-methylpropanoyl)dihydrolipoyllysine + Thiamin diphosphate (R07600, EC 1.2.4.4). Catalysed by 2-oxoisovalerate dehydrogenase E1 component subunit alpha: pdhA; 2-oxoisovalerate dehydrogenase E1 component subunit beta: pdhB; 2-oxoisovalerate dehydrogenase E1 component: bkdA.
  (S)-3-Methyl-2-oxopentanoic acid + Thiamin diphosphate => 2-Methyl-1-hydroxybutyl-ThPP. (S)-3-Methyl-2-oxopentanoic acid + Thiamin diphosphate <=> 2-Methyl-1-hydroxybutyl-ThPP + CO2 (R07603, EC 1.2.4.4). Catalysed by 2-oxoisovalerate dehydrogenase E1 component subunit alpha: pdhA; 2-oxoisovalerate dehydrogenase E1 component subunit beta: pdhB; 2-oxoisovalerate dehydrogenase E1 component: bkdA.
  Enzyme N6-(lipoyl)lysine + 2-Methyl-1-hydroxybutyl-ThPP => [Dihydrolipoyllysine-residue (2-methylpropanoyl)transferase] S-(2-methylbutanoyl)dihydrolipoyllysine + Thiamin diphosphate. 2-Methyl-1-hydroxybutyl-ThPP + Enzyme N6-(lipoyl)lysine <=> [Dihydrolipoyllysine-residue (2-methylpropanoyl)transferase] S-(2-methylbutanoyl)dihydrolipoyllysine + Thiamin diphosphate (R07604, EC 1.2.4.4). Catalysed by 2-oxoisovalerate dehydrogenase E1 component subunit alpha: pdhA; 2-oxoisovalerate dehydrogenase E1 component subunit beta: pdhB; 2-oxoisovalerate dehydrogenase E1 component: bkdA.
  [Dihydrolipoyllysine-residue (2-methylpropanoyl)transferase] S-(2-methylbutanoyl)dihydrolipoyllysine => (S)-2-Methylbutanoyl-CoA + Enzyme N6-(dihydrolipoyl)lysine. (S)-2-Methylbutanoyl-CoA + Enzyme N6-(dihydrolipoyl)lysine <=> CoA + [Dihydrolipoyllysine-residue (2-methylpropanoyl)transferase] S-(2-methylbutanoyl)dihydrolipoyllysine (R03174, EC 2.3.1.168). Catalysed by 2-oxoisovalerate dehydrogenase E2 component (dihydrolipoyl transacylase): pdhC.
  (S)-2-Methylbutanoyl-CoA => 2-Methylbut-2-enoyl-CoA. (S)-2-Methylbutanoyl-CoA + Acceptor <=> 2-Methylbut-2-enoyl-CoA + Reduced acceptor (R03172, EC 1.3.8.5, 1.3.8.7). Catalysed by acyl-CoA dehydrogenase: acd; short-chain 2-methylacyl-CoA dehydrogenase: AMES_7802, AMES_7012.
  2-Methylbut-2-enoyl-CoA => (2S,3S)-3-Hydroxy-2-methylbutanoyl-CoA. (2S,3S)-3-Hydroxy-2-methylbutanoyl-CoA <=> 2-Methylbut-2-enoyl-CoA + H2O (R04204, EC 4.2.1.17). Catalysed by enoyl-CoA hydratase: paaG (AMES_0540), paaG (AMES_1603); 3-hydroxyacyl-CoA dehydrogenase / enoyl-CoA hydratase / 3-hydroxybutyryl-CoA epimerase: fadB (AMES_7775).
  (2S,3S)-3-Hydroxy-2-methylbutanoyl-CoA <=> 2-Methylacetoacetyl-CoA. (2S,3S)-3-Hydroxy-2-methylbutanoyl-CoA + NAD+ <=> 2-Methylacetoacetyl-CoA + NADH + H+ (R04203, EC 1.1.1.35). Catalysed by 3-hydroxyacyl-CoA dehydrogenase / enoyl-CoA hydratase / 3-hydroxybutyryl-CoA epimerase: fadB.
  2-Methylacetoacetyl-CoA => Propanoyl-CoA + Acetyl-CoA. Propanoyl-CoA + Acetyl-CoA <=> CoA + 2-Methylacetoacetyl-CoA (R00927, EC 2.3.1.16). Catalysed by acetyl-CoA acyltransferase: fadA (AMES_3810), fadA (AMES_7081), fadA (AMES_2603), fadA (AMES_4558), atoB (AMES_3791), atoB (AMES_3343), atoB (AMES_2522).
  Acetyl-CoA <=> Acetoacetyl-CoA. 2 Acetyl-CoA <=> CoA + Acetoacetyl-CoA (R00238, EC 2.3.1.16, 2.3.1.9). Catalysed by acetyl-CoA C-acetyltransferase: atoB, atoB (AMES_9097), atoB (AMES_7986), atoB (AMES_6848), atoB (AMES_7776), atoB (AMES_1568), atoB (AMES_2527); acetyl-CoA acyltransferase: fadA, atoB.
  [Dihydrolipoyllysine-residue (2-methylpropanoyl)transferase] S-(2-methylpropanoyl)dihydrolipoyllysine => 2-Methylpropanoyl-CoA + Enzyme N6-(dihydrolipoyl)lysine. 2-Methylpropanoyl-CoA + Enzyme N6-(dihydrolipoyl)lysine <=> CoA + [Dihydrolipoyllysine-residue (2-methylpropanoyl)transferase] S-(2-methylpropanoyl)dihydrolipoyllysine (R02662, EC 2.3.1.168). Catalysed by 2-oxoisovalerate dehydrogenase E2 component (dihydrolipoyl transacylase): pdhC.
  2-Methylpropanoyl-CoA => 2-Methylprop-2-enoyl-CoA. 2-Methylpropanoyl-CoA + Acceptor <=> 2-Methylprop-2-enoyl-CoA + Reduced acceptor (R02661, EC 1.3.8.5, 1.3.8.7). Catalysed by acyl-CoA dehydrogenase: acd; short-chain 2-methylacyl-CoA dehydrogenase: AMES_7802, AMES_7012.
  2-Methylprop-2-enoyl-CoA => (S)-3-Hydroxyisobutyryl-CoA. 2-Methylprop-2-enoyl-CoA + H2O <=> (S)-3-Hydroxyisobutyryl-CoA (R04224, EC 4.2.1.17). Catalysed by enoyl-CoA hydratase: paaG; 3-hydroxyacyl-CoA dehydrogenase / enoyl-CoA hydratase / 3-hydroxybutyryl-CoA epimerase: fadB.
  (S)-3-Hydroxyisobutyrate <=> (S)-Methylmalonate semialdehyde. (S)-3-Hydroxyisobutyrate + NAD+ <=> (S)-Methylmalonate semialdehyde + NADH + H+ (R05066, EC 1.1.1.31). Catalysed by 3-hydroxyisobutyrate dehydrogenase: mmsB (AMES_6476), mmsB (AMES_2682), mmsB (AMES_3794), mmsB (AMES_6117), AMES_7067.
  (S)-Methylmalonate semialdehyde => Methylmalonate. (S)-Methylmalonate semialdehyde + NAD+ + H2O <=> Methylmalonate + NADH + H+ (R03869, EC 1.2.1.3). Catalysed by aldehyde dehydrogenase (NAD+): AMES_0878, AMES_3788, AMES_7025, AMES_7101, AMES_1392.
  Methylmalonate => (R)-Methylmalonyl-CoA. Methylmalonate + CoA + ATP <=> (R)-Methylmalonyl-CoA + AMP + Diphosphate (R03383, EC 6.2.1.-). Catalysed by malonyl-CoA/methylmalonyl-CoA synthetase: AMES_0744.
  3-Methylcrotonyl-CoA <=> 3-Hydroxyisovaleryl-CoA. 3-Hydroxyisovaleryl-CoA <=> 3-Methylcrotonyl-CoA + H2O (R04137, EC 4.2.1.17). Catalysed by enoyl-CoA hydratase: paaG; 3-hydroxyacyl-CoA dehydrogenase / enoyl-CoA hydratase / 3-hydroxybutyryl-CoA epimerase: fadB.
  Acetoacetate => Acetoacetyl-CoA. ATP + Acetoacetate + CoA <=> AMP + Diphosphate + Acetoacetyl-CoA (R01357, EC 6.2.1.16). Catalysed by acetoacetyl-CoA synthetase: acsA (AMES_0269), acsA (AMES_3232).
  L-Valine <=> 3-Methyl-2-oxobutanoic acid. L-Valine + 2-Oxoglutarate <=> 3-Methyl-2-oxobutanoic acid + L-Glutamate (R01214, EC 2.6.1.42). Catalysed by branched-chain amino acid aminotransferase: ilvE.
  L-Valine <=> 3-Methyl-2-oxobutanoic acid. L-Valine + H2O + NAD+ <=> 3-Methyl-2-oxobutanoic acid + Ammonia + NADH + H+ (R01434, EC 1.4.1.23). Catalysed by valine dehydrogenase (NAD+): AMES_6856.
  2-Methyl-3-oxopropanoate => Propanoyl-CoA. 2-Methyl-3-oxopropanoate + CoA + NAD+ <=> Propanoyl-CoA + CO2 + NADH + H+ (R00922, EC 1.2.1.27). Catalysed by malonate-semialdehyde dehydrogenase (acetylating) / methylmalonate-semialdehyde dehydrogenase: mmsA (AMES_6536), mmsA (AMES_3012).
  L-Isoleucine <=> (S)-3-Methyl-2-oxopentanoic acid. L-Isoleucine + 2-Oxoglutarate <=> (S)-3-Methyl-2-oxopentanoic acid + L-Glutamate (R02199, EC 2.6.1.42). Catalysed by branched-chain amino acid aminotransferase: ilvE.
  L-3-Aminoisobutanoate <=> (S)-Methylmalonate semialdehyde. L-3-Aminoisobutanoate + 2-Oxoglutarate <=> (S)-Methylmalonate semialdehyde + L-Glutamate (R04188, EC 2.6.1.22). Catalysed by 4-aminobutyrate aminotransferase / (S)-3-amino-2-methylpropionate transaminase / 5-aminovalerate transaminase: gabT (AMES_1189).

## Modules complete in this genome
  Leucine degradation, leucine => acetoacetate + acetyl-CoA (M00036)
  Propanoyl-CoA metabolism, propanoyl-CoA => succinyl-CoA (M00741)
